L-proline degradation into L-glutamate in Achromobacter insuavis

Class: Amino-acid degradation. Proteins placed by automatic annotation (unreviewed entries).

Sub-pathway: L-glutamate from L-proline
Step 2 of 2: L-glutamate gamma-semialdehyde dehydrogenase (EC 1.2.1.88); proline dehydrogenase (EC 1.5.5.2). Genes: putA (LMG26845_01192, A0A6J4ZTS7)
  L-glutamate 5-semialdehyde + NAD(+) + H2O = L-glutamate + NADH + 2 H(+) [RHEA:30235]
  L-proline + a quinone = (S)-1-pyrroline-5-carboxylate + a quinol + H(+) [RHEA:23784]
